Aliivibrio_finisterrensis_MAG_01_testmultiplegenomes (TheMEMOLab/SalmonMicrobialGenomeAtlas_SMGA): Peptide metabolism
Organism: Aliivibrio finisterrensis
18 reactions and 2 genes.

1. Hydrolysis of L-alanyl-L-aspartate (ALAASP1c)
   L-alanyl-L-aspartate + H2O <=> L-alanine + L-aspartate  (cytosol)
   Genes: Aliivibrio_finisterrensis_MAG_01__testmultiplegenomes.RAST.CDS.809 or Aliivibrio_finisterrensis_MAG_01__testmultiplegenomes.RAST.CDS.327

2. Hydrolysis of L-alanyl-L-glutamine (ALAGLN1c)
   L-alanyl-L-glutamine + H2O <=> L-alanine + L-glutamine  (cytosol)
   Genes: Aliivibrio_finisterrensis_MAG_01__testmultiplegenomes.RAST.CDS.809 or Aliivibrio_finisterrensis_MAG_01__testmultiplegenomes.RAST.CDS.327

3. Hydrolysis of L-alanyl-L-glutamate (ALAGLU1c)
   L-alanyl-L-glutamate + H2O <=> L-alanine + L-glutamate  (cytosol)
   Genes: Aliivibrio_finisterrensis_MAG_01__testmultiplegenomes.RAST.CDS.809 or Aliivibrio_finisterrensis_MAG_01__testmultiplegenomes.RAST.CDS.327

4. Hydrolysis of L-alanylglycine (ALAGLY1c)
   L-alanylglycine + H2O <=> L-alanine + Glycine  (cytosol)
   Genes: Aliivibrio_finisterrensis_MAG_01__testmultiplegenomes.RAST.CDS.809 or Aliivibrio_finisterrensis_MAG_01__testmultiplegenomes.RAST.CDS.327

5. Hydrolysis of L-alanyl-L-histidine (ALAHIS1c)
   L-alanyl-L-histidine + H2O <=> L-alanine + L-histidine  (cytosol)
   Genes: Aliivibrio_finisterrensis_MAG_01__testmultiplegenomes.RAST.CDS.809 or Aliivibrio_finisterrensis_MAG_01__testmultiplegenomes.RAST.CDS.327

6. Hydrolysis of L-alanyl-L-leucine (ALALEU1c)
   L-alanyl-L-leucine + H2O <=> L-alanine + L-leucine  (cytosol)
   Genes: Aliivibrio_finisterrensis_MAG_01__testmultiplegenomes.RAST.CDS.809 or Aliivibrio_finisterrensis_MAG_01__testmultiplegenomes.RAST.CDS.327

7. Hydrolysis of L-alanyl-L-threonine (ALATHR1c)
   L-alanyl-L-threonine + H2O <=> L-alanine + L-threonine  (cytosol)
   Genes: Aliivibrio_finisterrensis_MAG_01__testmultiplegenomes.RAST.CDS.809 or Aliivibrio_finisterrensis_MAG_01__testmultiplegenomes.RAST.CDS.327

8. Hydrolysis of L-methionyl-L-alanine (METALA1c)
   H2O + L-methionyl-L-alanine <=> L-alanine + L-methionine  (cytosol)
   Genes: Aliivibrio_finisterrensis_MAG_01__testmultiplegenomes.RAST.CDS.809 or Aliivibrio_finisterrensis_MAG_01__testmultiplegenomes.RAST.CDS.327

9. Hydrolysis of Glycyl-L-methionine (GLYMET1c)
   Glycyl-L-methionine + H2O <=> Glycine + L-methionine  (cytosol)
   Genes: Aliivibrio_finisterrensis_MAG_01__testmultiplegenomes.RAST.CDS.809 or Aliivibrio_finisterrensis_MAG_01__testmultiplegenomes.RAST.CDS.327

10. Hydrolysis of Glycyl-L-asparagine (GLYASN1c)
   Glycyl-L-asparagine + H2O <=> L-asparagine + Glycine  (cytosol)
   Genes: Aliivibrio_finisterrensis_MAG_01__testmultiplegenomes.RAST.CDS.809 or Aliivibrio_finisterrensis_MAG_01__testmultiplegenomes.RAST.CDS.327

11. Hydrolysis of Glycyl-L-aspartate (GLYASP1c)
   Glycyl-L-aspartate + H2O <=> L-aspartate + Glycine  (cytosol)
   Genes: Aliivibrio_finisterrensis_MAG_01__testmultiplegenomes.RAST.CDS.809 or Aliivibrio_finisterrensis_MAG_01__testmultiplegenomes.RAST.CDS.327

12. Hydrolysis of Glycyl-L-glutamine (GLYGLN1c)
   Glycyl-L-glutamine + H2O <=> L-glutamine + Glycine  (cytosol)
   Genes: Aliivibrio_finisterrensis_MAG_01__testmultiplegenomes.RAST.CDS.809 or Aliivibrio_finisterrensis_MAG_01__testmultiplegenomes.RAST.CDS.327

13. Hydrolysis of Glycyl-L-glutamate (GLYGLU1c)
   Glycyl-L-glutamate + H2O <=> L-glutamate + Glycine  (cytosol)
   Genes: Aliivibrio_finisterrensis_MAG_01__testmultiplegenomes.RAST.CDS.809 or Aliivibrio_finisterrensis_MAG_01__testmultiplegenomes.RAST.CDS.327

14. Hydrolysis of Glycylleucine (GLYLEUHYDROc), EC 3.4.11.2
   Glycylleucine + H2O <=> Glycine + L-leucine  (cytosol)
   Genes: Aliivibrio_finisterrensis_MAG_01__testmultiplegenomes.RAST.CDS.809 or Aliivibrio_finisterrensis_MAG_01__testmultiplegenomes.RAST.CDS.327

15. Hydrolysis of Glycylphenylalanine (GLYPHEHYc), EC 3.4.11.2, 3.4.13
   Glycylphenylalanine + H2O <=> Glycine + L-phenylalanine  (cytosol)
   Genes: Aliivibrio_finisterrensis_MAG_01__testmultiplegenomes.RAST.CDS.809 or Aliivibrio_finisterrensis_MAG_01__testmultiplegenomes.RAST.CDS.327

16. Hydrolysis of Prolylglycine (GLYPROPRO1c), EC 3.4.13.18
   Glycylproline + H2O <=> Glycine + L-proline  (cytosol)
   Genes: Aliivibrio_finisterrensis_MAG_01__testmultiplegenomes.RAST.CDS.809 or Aliivibrio_finisterrensis_MAG_01__testmultiplegenomes.RAST.CDS.327

17. Hydrolysis of Glycyl-L-tyrosine (GLYTYR1c)
   Glycyl-L-tyrosine + H2O <=> Glycine + L-tyrosine  (cytosol)
   Genes: Aliivibrio_finisterrensis_MAG_01__testmultiplegenomes.RAST.CDS.809 or Aliivibrio_finisterrensis_MAG_01__testmultiplegenomes.RAST.CDS.327

18. Gly-Cys aminopeptidase (AMPTASEGC)
   Gly-Cys + H2O => L-cysteine + Glycine  (cytosol)
   Genes: Aliivibrio_finisterrensis_MAG_01__testmultiplegenomes.RAST.CDS.809 or Aliivibrio_finisterrensis_MAG_01__testmultiplegenomes.RAST.CDS.327

Genes: Aliivibrio_finisterrensis_MAG_01__testmultiplegenomes.RAST.CDS.809, Aliivibrio_finisterrensis_MAG_01__testmultiplegenomes.RAST.CDS.327